Methionine Metabolism in Xanthomonas phaseoli pv. manihotis str. CIO151
Subsystem of Xam_Biomass&Xanthan(completed_mar15)_model (davidoctaviobotero/Xpm_metabolic_model), a genome-scale metabolic model of Xanthomonas phaseoli pv. manihotis str. CIO151. It holds 6 reactions and 7 genes.
The model file names no subsystems; reactions are grouped by the subsystem or pathway that their identifiers have in BiGG, VMH, KEGG or MetaCyc, so a group may be only a fragment of its pathway.

reaction | equation | compartment | EC | gene rule | PMID
2OH3K5MPPISO: 2-hydroxy-3-keto-5-methylthiopentenyl-1-phosphate phosphatase | 2h3kmtp + H2O => 12dmpo + Phosphate | cytosol | 3.1.3.77, 3.1.3.87 | 1185660.4.peg.1883 | -
ARD_1: Acireductone dioxygenase | 12dmpo + O2 => 4-Methylthio-2-oxobutanoate + Formate + 2 H+ | cytosol | 1.13.11.54 | 1185660.4.peg.1884 | -
HSERTA: Homoserine O trans acetylase | Acetyl-CoA + L-Homoserine => O Acetyl L homoserine C6H11NO4 + CoA | cytosol | 2.3.1.31 | 1185660.4.peg.2761 or 1185660.4.peg.1988 or 1185660.4.peg.2762 | -
MATm: Methionine adenosyltransferase, mitochondria | ATP C10H12N5O13P3 + H2O + L-Methionine => S-Adenosyl-L-methionine + Phosphate + Diphosphate | cytosol | 2.5.1.6 | 1185660.4.peg.859 | -
METSOXR1: L-methionine-S-oxide reductase | H2O + L-Methionine + Oxidized thioredoxin <=> L-Methionine Sulfoxide + Reduced thioredoxin | cytosol | 1.8.4.13, 1.8.4.14 | 1185660.4.peg.930 | -
CYSTS: Cystathionine beta synthase | L-Homocysteine + L-Serine <=> MNXM7231 + H2O | cytosol | 4.2.1.22 | - | -